L-leucine biosynthesis in Pseudomonas simiae

Class: Amino-acid biosynthesis. Proteins placed by automatic annotation (unreviewed entries).

Sub-pathway: L-leucine from 3-methyl-2-oxobutanoate
Step 1 of 4: 2-isopropylmalate synthase (EC 2.3.3.13). Genes: leuA (PS417_23110, A0A1N7UH08)
  3-methyl-2-oxobutanoate + acetyl-CoA + H2O = (2S)-2-isopropylmalate + CoA + H(+) [RHEA:21524]
Step 2 of 4: 3-isopropylmalate dehydratase (EC 4.2.1.33). Genes: leuD (PS417_18595, A0A1N7U1F8), leuC (PS417_18600, A0A1N7U9A8), leuC (PS417_09410, A0A1N7UD34), leuD (PS417_09415, A0A1N7UIV6)
  (2R,3S)-3-isopropylmalate = (2S)-2-isopropylmalate [RHEA:32287]
Step 3 of 4: 3-isopropylmalate dehydrogenase (EC 1.1.1.85). Genes: leuB (PS417_18585, A0A1N7UKL5)
  (2R,3S)-3-isopropylmalate + NAD(+) = 4-methyl-2-oxopentanoate + CO2 + NADH [RHEA:32271]
Step 4 of 4: branched-chain-amino-acid transaminase (EC 2.6.1.42). Genes: PS417_17565 (A0A1N7TYZ0)
  L-leucine + 2-oxoglutarate = 4-methyl-2-oxopentanoate + L-glutamate [RHEA:18321]
  L-isoleucine + 2-oxoglutarate = (S)-3-methyl-2-oxopentanoate + L-glutamate [RHEA:24801]
  L-valine + 2-oxoglutarate = 3-methyl-2-oxobutanoate + L-glutamate [RHEA:24813]
